Lanosterol biosynthesis in Candidozyma haemuli

Class: Terpene metabolism. Proteins placed by automatic annotation (unreviewed entries).

Sub-pathway: lanosterol from farnesyl diphosphate
Step 1 of 3: squalene synthase (EC 2.5.1.21). Genes: CXQ85_004066 (A0A2V1B1R2)
  2 (2E,6E)-farnesyl diphosphate + NADH + H(+) = squalene + 2 diphosphate + NAD(+) [RHEA:32299]
  2 (2E,6E)-farnesyl diphosphate + NADPH + H(+) = squalene + 2 diphosphate + NADP(+) [RHEA:32295]
Step 2 of 3: squalene monooxygenase (EC 1.14.14.17). Genes: CXQ85_000262 (A0A2V1AT76)
  squalene + reduced [NADPH--hemoprotein reductase] + O2 = (S)-2,3-epoxysqualene + oxidized [NADPH--hemoprotein reductase] + H2O + H(+) [RHEA:25282]
